MapMan bin: Coenzyme metabolism > tetrapyrrol biosynthesis > heme biosynthesis and modification > heme oxygenase
Species: Selaginella moellendorffii
Database: MapMan bin assignment (PLAZA 5.0)
Identifier: 7.12.5.2
Parent bin: Coenzyme metabolism > tetrapyrrol biosynthesis > heme biosynthesis and modification

Genes assigned to this bin (1):
- SMO147G0014
